Organism: Martinezella miluonensis. Proteins placed by automatic annotation (unreviewed entries).

Sub-pathway: (S)-tetrahydrodipicolinate from L-aspartate
Step 1 of 4: aspartate kinase (EC 2.7.2.4). Genes: GA0061102_10618 (A0A1C3X689)
  L-aspartate + ATP = 4-phospho-L-aspartate + ADP [RHEA:23776]
Step 2 of 4: aspartate-semialdehyde dehydrogenase (EC 1.2.1.11). Genes: asd (GA0061102_100881, A0A1C3V325)
  L-aspartate 4-semialdehyde + phosphate + NADP(+) = 4-phospho-L-aspartate + NADPH + H(+) [RHEA:24284]
Step 3 of 4: 4-hydroxy-tetrahydrodipicolinate synthase (EC 4.3.3.7). Genes: dapA (GA0061102_1004133, A0A1C3ULA1), dapA (GA0061102_102116, A0A1C3W120)
  L-aspartate 4-semialdehyde + pyruvate = (2S,4S)-4-hydroxy-2,3,4,5-tetrahydrodipicolinate + H2O + H(+) [RHEA:34171]
Step 4 of 4: 4-hydroxy-tetrahydrodipicolinate reductase (EC 1.17.1.8). Genes: dapB (GA0061102_1001448, A0A1C3U3W2)
  (S)-2,3,4,5-tetrahydrodipicolinate + NADP(+) + H2O = (2S,4S)-4-hydroxy-2,3,4,5-tetrahydrodipicolinate + NADPH + H(+) [RHEA:35331]
  (S)-2,3,4,5-tetrahydrodipicolinate + NAD(+) + H2O = (2S,4S)-4-hydroxy-2,3,4,5-tetrahydrodipicolinate + NADH + H(+) [RHEA:35323]

Sub-pathway: LL-2,6-diaminopimelate from (S)-tetrahydrodipicolinate (succinylase route)
Step 1 of 3: 2,3,4,5-tetrahydropyridine-2,6-dicarboxylate N-succinyltransferase (EC 2.3.1.117). Genes: dapD (GA0061102_1001158, A0A1C3TY28)
  (S)-2,3,4,5-tetrahydrodipicolinate + succinyl-CoA + H2O = (S)-2-succinylamino-6-oxoheptanedioate + CoA [RHEA:17325]
Step 3 of 3: succinyl-diaminopimelate desuccinylase (EC 3.5.1.18). Genes: dapE (GA0061102_1001159, A0A1C3TY37)
  N-succinyl-(2S,6S)-2,6-diaminopimelate + H2O = (2S,6S)-2,6-diaminopimelate + succinate [RHEA:22608]

Sub-pathway: DL-2,6-diaminopimelate from LL-2,6-diaminopimelate
Step 1 of 1: diaminopimelate epimerase (EC 5.1.1.7). Genes: dapF (GA0061102_101618, A0A1C3VP24)
  (2S,6S)-2,6-diaminopimelate = meso-2,6-diaminopimelate [RHEA:15393]

Sub-pathway: L-lysine from DL-2,6-diaminopimelate
Step 1 of 1: diaminopimelate decarboxylase (EC 4.1.1.20). Genes: lysA (GA0061102_103457, A0A1C3WNW3), lysA (GA0061102_10442, A0A1C3WWQ0)
  meso-2,6-diaminopimelate + H(+) = L-lysine + CO2 [RHEA:15101]

Pathway: L-lysine biosynthesis via DAP pathway (amino-acid biosynthesis) in Martinezella miluonensis.
